Peptidoglycan biosynthesis in Mogibacterium diversum

Class: Cell wall biogenesis. Proteins placed by automatic annotation (unreviewed entries).

Member: D-alanine--D-alanine ligase (EC 6.3.2.4). Genes: ddl (C5Q96_07375, A0A2S0L5Y0)
  2 D-alanine + ATP = D-alanyl-D-alanine + ADP + phosphate + H(+) [RHEA:11224]
Member: UDP-N-acetylmuramate dehydrogenase (EC 1.3.1.98). Genes: murB (C5Q96_08205, A0A2S0L6C2)
  UDP-N-acetyl-alpha-D-muramate + NADP(+) = UDP-N-acetyl-3-O-(1-carboxyvinyl)-alpha-D-glucosamine + NADPH + H(+) [RHEA:12248]
Member: glutamate racemase (EC 5.1.1.3). Genes: murI (C5Q96_04000, A0A2S0L429)
  L-glutamate = D-glutamate [RHEA:12813]
Member: UDP-N-acetylmuramoyl-L-alanine--D-glutamate ligase (EC 6.3.2.9). Genes: murD (C5Q96_01625, A0A2S0L2W5)
  UDP-N-acetyl-alpha-D-muramoyl-L-alanine + D-glutamate + ATP = UDP-N-acetyl-alpha-D-muramoyl-L-alanyl-D-glutamate + ADP + phosphate + H(+) [RHEA:16429]
Member: UDP-N-acetylglucosamine 1-carboxyvinyltransferase (EC 2.5.1.7). Genes: murA (C5Q96_04790, A0A2S0L4J6)
  phosphoenolpyruvate + UDP-N-acetyl-alpha-D-glucosamine = UDP-N-acetyl-3-O-(1-carboxyvinyl)-alpha-D-glucosamine + phosphate [RHEA:18681]
Member: UDP-N-acetylmuramate--L-alanine ligase (EC 6.3.2.8). Genes: murC (C5Q96_01770, A0A2S0L2Y5)
  UDP-N-acetyl-alpha-D-muramate + L-alanine + ATP = UDP-N-acetyl-alpha-D-muramoyl-L-alanine + ADP + phosphate + H(+) [RHEA:23372]
Member: peptidoglycan glycosyltransferase (EC 2.4.99.28). Genes: C5Q96_01935 (A0A2S0L323), C5Q96_02400 (A0A2S0L3D1)
  [GlcNAc-(1->4)-Mur2Ac(oyl-L-Ala-gamma-D-Glu-L-Lys-D-Ala-D-Ala)](n)-di-trans,octa-cis-undecaprenyl diphosphate + beta-D-GlcNAc-(1->4)-Mur2Ac(oyl-L-Ala-gamma-D-Glu-L-Lys-D-Ala-D-Ala)-di-trans,octa-cis-undecaprenyl diphosphate = [GlcNAc-(1->4)-Mur2Ac(oyl-L-Ala-gamma-D-Glu-L-Lys-D-Ala-D-Ala)](n+1)-di-trans,octa-cis-undecaprenyl diphosphate + di-trans,octa-cis-undecaprenyl diphosphate + H(+) [RHEA:23708]
Member: UDP-N-acetylmuramoyl-tripeptide--D-alanyl-D-alanine ligase (EC 6.3.2.10). Genes: murF (C5Q96_01615, A0A2S0L329)
  D-alanyl-D-alanine + UDP-N-acetyl-alpha-D-muramoyl-L-alanyl-gamma-D-glutamyl-meso-2,6-diaminopimelate + ATP = UDP-N-acetyl-alpha-D-muramoyl-L-alanyl-gamma-D-glutamyl-meso-2,6-diaminopimeloyl-D-alanyl-D-alanine + ADP + phosphate + H(+) [RHEA:28374]
Member: phospho-N-acetylmuramoyl-pentapeptide-transferase (EC 2.7.8.13). Genes: mraY (C5Q96_01620, A0A2S0L305)
  UDP-N-acetyl-alpha-D-muramoyl-L-alanyl-gamma-D-glutamyl-meso-2,6-diaminopimeloyl-D-alanyl-D-alanine + di-trans,octa-cis-undecaprenyl phosphate = di-trans,octa-cis-undecaprenyl diphospho-N-acetyl-alpha-D-muramoyl-L-alanyl-D-glutamyl-meso-2,6-diaminopimeloyl-D-alanyl-D-alanine + UMP [RHEA:28386]
Member: undecaprenyldiphospho-muramoylpentapeptide beta-N-acetylglucosaminyltransferase (EC 2.4.1.227). Genes: murG (C5Q96_01635, A0A2S0L2X4)
  di-trans,octa-cis-undecaprenyl diphospho-N-acetyl-alpha-D-muramoyl-L-alanyl-D-glutamyl-meso-2,6-diaminopimeloyl-D-alanyl-D-alanine + UDP-N-acetyl-alpha-D-glucosamine = di-trans,octa-cis-undecaprenyl diphospho-[N-acetyl-alpha-D-glucosaminyl-(1->4)]-N-acetyl-alpha-D-muramoyl-L-alanyl-D-glutamyl-meso-2,6-diaminopimeloyl-D-alanyl-D-alanine + UDP + H(+) [RHEA:31227]
Member: lipid II isoglutaminyl synthase (glutamine-hydrolyzing) (EC 6.3.5.13). Genes: murT (C5Q96_02765, A0A2S0L3F4)
  beta-D-GlcNAc-(1->4)-Mur2Ac(oyl-L-Ala-gamma-D-Glu-L-Lys-D-Ala-D-Ala)-di-trans,octa-cis-undecaprenyl diphosphate + L-glutamine + ATP + H2O = beta-D-GlcNAc-(1->4)-Mur2Ac(oyl-L-Ala-D-isoglutaminyl-L-Lys-D-Ala-D-Ala)-di-trans,octa-cis-undecaprenyl diphosphate + L-glutamate + ADP + phosphate + H(+) [RHEA:57928]
  beta-D-GlcNAc-(1->4)-Mur2Ac(oyl-L-Ala-gamma-D-O-P-Glu-L-Lys-D-Ala-D-Ala)-di-trans,octa-cis-undecaprenyl diphosphate + NH4(+) = beta-D-GlcNAc-(1->4)-Mur2Ac(oyl-L-Ala-D-isoglutaminyl-L-Lys-D-Ala-D-Ala)-di-trans,octa-cis-undecaprenyl diphosphate + phosphate + H(+) [RHEA:57932]
  beta-D-GlcNAc-(1->4)-Mur2Ac(oyl-L-Ala-gamma-D-Glu-L-Lys-D-Ala-D-Ala)-di-trans,octa-cis-undecaprenyl diphosphate + ATP = beta-D-GlcNAc-(1->4)-Mur2Ac(oyl-L-Ala-gamma-D-O-P-Glu-L-Lys-D-Ala-D-Ala)-di-trans,octa-cis-undecaprenyl diphosphate + ADP [RHEA:59488]
Other members. Genes: C5Q96_00570 (A0A2S0L2C1), C5Q96_01755 (A0A2S0L322), C5Q96_03895 (A0A2S0L433), C5Q96_04020 (A0A2S0L452)
